L-threonine biosynthesis in Vibrio genomosp. F6 str. FF-238

Class: Amino-acid biosynthesis. Proteins placed by automatic annotation (unreviewed entries).

Sub-pathway: L-threonine from L-aspartate
Step 1 of 5: aspartate kinase (EC 2.7.2.4). Genes: A130_07465 (A0A1E5CQA5), A130_16820 (A0A1E5CZ55)
  L-aspartate + ATP = 4-phospho-L-aspartate + ADP [RHEA:23776]
Step 1 of 5: aspartate kinase (EC 2.7.2.4); homoserine dehydrogenase (EC 1.1.1.3). Genes: A130_14210 (A0A1E5D2H6), A130_01430 (A0A1E5D7T8)
  L-aspartate + ATP = 4-phospho-L-aspartate + ADP [RHEA:23776]
  L-homoserine + NAD(+) = L-aspartate 4-semialdehyde + NADH + H(+) [RHEA:15757]
  L-homoserine + NADP(+) = L-aspartate 4-semialdehyde + NADPH + H(+) [RHEA:15761]
Step 2 of 5: aspartate-semialdehyde dehydrogenase (EC 1.2.1.11). Genes: asd (A130_04010, A0A1E5D1R7), asd (A130_10570, A0A1E5D8S8)
  L-aspartate 4-semialdehyde + phosphate + NADP(+) = 4-phospho-L-aspartate + NADPH + H(+) [RHEA:24284]
Step 4 of 5: homoserine kinase (EC 2.7.1.39). Genes: thrB (A130_01425, A0A1E5D7T0)
  L-homoserine + ATP = O-phospho-L-homoserine + ADP + H(+) [RHEA:13985]
Step 5 of 5: threonine synthase (EC 4.2.3.1). Genes: A130_01420 (A0A1E5D7U2)
  O-phospho-L-homoserine + H2O = L-threonine + phosphate [RHEA:10840]
